KBase model GCF_000092185.1: Phenylalanine, tyrosine and tryptophan biosynthesis
Organism: Thermosphaera aggregans DSM 11486
10 reactions.
The model file names no subsystems; reactions are grouped by the subsystem or pathway that their identifiers have in BiGG, VMH, KEGG or MetaCyc, so a group may be only a fragment of its pathway.

1. Prephenate:NADP+ oxidoreductase(decarboxylating) (rxn01269_c0), EC 1.3.1.13
   NADPH + CO2 + p-hydroxyphenylpyruvate => NADP + Prephenate  (cytosol)

2. prephenate hydro-lyase (decarboxylating; phenylpyruvate-forming) (rxn01000_c0), EC 4.2.1.51, 4.2.1.91
   H+ + Prephenate => H2O + CO2 + Phenylpyruvate  (cytosol)

3. Phosphoenolpyruvate:D-erythrose-4-phosphate C-(1-carboxyvinyl)transferase (phosphate hydrolysing, 2-carboxy-2-oxoethyl-forming) (rxn01332_c0), EC 2.5.1.54, 4.1.2.15
   H2O + Phosphoenolpyruvate + D-Erythrose4-phosphate => Phosphate + DAHP  (cytosol)

4. 2-Dehydro-3-deoxy-D-arabino-heptonate 7-phosphate phosphate-lyase (cyclyzing) (rxn02212_c0), EC 4.2.3.4
   DAHP => Phosphate + 5-Dehydroquinate  (cytosol)

5. 3-Dehydroquinate hydro-lyase (rxn02213_c0), EC 4.2.1.10
   5-Dehydroquinate => H2O + 3-Dehydroshikimate  (cytosol)

6. Shikimate:NADP+ 3-oxidoreductase (rxn01740_c0), EC 1.1.1.25, 1.1.1.282
   NADPH + H+ + 3-Dehydroshikimate => NADP + Shikimate  (cytosol)

7. ATP:shikimate 3-phosphotransferase (rxn01739_c0), EC 2.7.1.71
   ATP + Shikimate => ADP + H+ + 3-phosphoshikimate  (cytosol)

8. Phosphoenolpyruvate:3-phosphoshikimate 5-O-(1-carboxyvinyl)-transferase (rxn02476_c0), EC 2.5.1.19
   Phosphoenolpyruvate + 3-phosphoshikimate => Phosphate + 5-O--1-Carboxyvinyl-3-phosphoshikimate  (cytosol)

9. 5-O-(1-Carboxyvinyl)-3-phosphoshikimate phosphate-lyase (chorismate-forming) (rxn01255_c0), EC 4.2.3.5
   5-O--1-Carboxyvinyl-3-phosphoshikimate => Phosphate + Chorismate  (cytosol)

10. 3-Dehydroshikimate hydro-lyase (rxn01188_c0), EC 4.2.1.118
   3-Dehydroshikimate => H2O + Protocatechuate  (cytosol)